EMBL GEMs Patulibacter medicamentivorans I11: Glycerophospholipid metabolism
Organism: Patulibacter medicamentivorans I11
104 reactions and 15 genes.
The model file names no subsystems; reactions are grouped by the subsystem or pathway that their identifiers have in BiGG, VMH, KEGG or MetaCyc, so a group may be only a fragment of its pathway.

- 2-Acyl-sn-glycero-3-phosphoethanolamine (n-C16:0) + ATP + Hexadecanoate (n-C16:0) → AMP + Phosphatidylethanolamine (dihexadecanoyl, n-C16:0) + Diphosphate in the cytosol. 2-acyl-glycerophospho-ethanolamine acyltransferase (n-C16:0) (EC 2.3.1.40), no gene assigned.
- 2-Acyl-sn-glycero-3-phosphoethanolamine (n-C18:0) + ATP + Octadecanoate (n-C18:0) → AMP + Phosphatidylethanolamine (dioctadecanoyl, n-C18:0) + Diphosphate in the cytosol. 2-acyl-glycerophospho-ethanolamine acyltransferase (n-C18:0) (EC 2.3.1.40), no gene assigned.
- Dodecanoyl-ACP (n-C12:0ACP) + H+ + Phosphate → Acyl carrier protein + Dodecanoly-phosphate (n-C12:0) in the cytosol. Acyl-(acyl carrier protein):phosphate acyltransferase (C12:0), encoded by WP_007577854.1.
- Dodecanoly-phosphate (n-C12:0) + Glycerol 3-phosphate → 1-dodecanoyl-sn-glycerol 3-phosphate + H+ + Phosphate in the cytosol. Acyl-phosphate:glycerol-3-phosphate acyltransferase (C12:0), no gene assigned.
- 1-dodecanoyl-sn-glycerol 3-phosphate + Dodecanoyl-ACP (n-C12:0ACP) → Acyl carrier protein + 1,2-didodecanoyl-sn-glycerol 3-phosphate in the cytosol. 1-tetradecanoyl-sn-glycerol 3-phosphate O-acyltransferase (n-C12:0) (EC 2.3.1.51), no gene assigned.
- CTP + H+ + 1,2-didodecanoyl-sn-glycerol 3-phosphate → CDP-1,2-didodecanoylglycerol + Diphosphate in the cytosol. CDP-diacylglycerol synthetase (n-C12:0) (EC 2.7.7.41), encoded by WP_007571182.1 or WP_007576015.1.
- CDP-1,2-didodecanoylglycerol + Glycerol 3-phosphate → CMP + H+ + Phosphatidylglycerophosphate (didodecanoyl, n-C12:0) in the cytosol. Phosphatidylglycerol synthase (n-C12:0) (EC 2.7.8.5), encoded by WP_007577771.1.
- H2O + Phosphatidylglycerophosphate (didodecanoyl, n-C12:0) → Phosphatidylglycerol (didodecanoyl, n-C12:0) + Phosphate in the cytosol. Phosphatidylglycerol phosphate phosphatase (n-C14:0) (EC 3.1.3.27), no gene assigned.
- Dodecanoly-phosphate (n-C12:0) + H2O → Dodecanoate (n-C12:0) + 2 H+ + Phosphate in the cytosol. Acylphosphatase (C12:0), no gene assigned.
- H+ + Myristoyl-ACP (n-C14:0ACP) + Phosphate → Acyl carrier protein + Tetradecanoyl-phosphate (n-C14:0) in the cytosol. Acyl-(acyl carrier protein):phosphate acyltransferase (C14:0), encoded by WP_007577854.1.
- H2O + Tetradecanoyl-phosphate (n-C14:0) → 2 H+ + Phosphate + Tetradecanoate (n-C14:0) in the cytosol. Acylphosphatase (C14:0), no gene assigned.
- 2-Acyl-sn-glycero-3-phosphoethanolamine (n-C14:0) + ATP + Tetradecanoate (n-C14:0) → AMP + Phosphatidylethanolamine (ditetradecanoyl, n-C14:0) + Diphosphate in the cytosol. 2-acyl-glycerophospho-ethanolamine acyltransferase (n-C14:0), no gene assigned.
- H+ + Phosphate + Cis-tetradec-7-enoyl-[acyl-carrier protein] (n-C14:1) → Acyl carrier protein + Tetradecanoyl-phosphate (n-C14:1) in the cytosol. Acyl-(acyl carrier protein):phosphate acyltransferase (C14:1), encoded by WP_007577854.1.
- H2O + Tetradecanoyl-phosphate (n-C14:1) → 2 H+ + Phosphate + Tetradecenoate (n-C14:1) in the cytosol. Acylphosphatase (C14:1), no gene assigned.
- 2-Acyl-sn-glycero-3-phosphoethanolamine (n-C14:1) + ATP + Tetradecenoate (n-C14:1) → AMP + Phosphatidylethanolamine (ditetradec-7-enoyl, n-C14:1) + Diphosphate in the cytosol. 2-acyl-glycerophospho-ethanolamine acyltransferase (n-C14:1), no gene assigned.
- H+ + Palmitoyl-ACP (n-C16:0ACP) + Phosphate → Acyl carrier protein + Hexadecanoyl-phosphate (n-C16:0) in the cytosol. Acyl-(acyl carrier protein):phosphate acyltransferase (C16:0), encoded by WP_007577854.1.
- Glycerol 3-phosphate + Hexadecanoyl-phosphate (n-C16:0) → 1-hexadecanoyl-sn-glycerol 3-phosphate + H+ + Phosphate in the cytosol. Acyl-phosphate:glycerol-3-phosphate acyltransferase (C16:0), no gene assigned.
- 1-hexadecanoyl-sn-glycerol 3-phosphate + Palmitoyl-ACP (n-C16:0ACP) → Acyl carrier protein + 1,2-dihexadecanoyl-sn-glycerol 3-phosphate in the cytosol. 1-hexadecanoyl-sn-glycerol 3-phosphate O-acyltransferase (n-C16:0) (EC 2.3.1.51), encoded by WP_007577236.1 or WP_007578788.1.
- CTP + H+ + 1,2-dihexadecanoyl-sn-glycerol 3-phosphate → CDP-1,2-dihexadecanoylglycerol + Diphosphate in the cytosol. CDP-diacylglycerol synthetase (n-C16:0) (EC 2.7.7.41), encoded by WP_007571182.1 or WP_007576015.1.
- CDP-1,2-dihexadecanoylglycerol + Myo-Inositol → CMP + H+ + Phosphatidyl 1D myo inositol in the cytosol. CDPPT160, encoded by WP_007579276.1.
- CDP-1,2-dihexadecanoylglycerol + Glycerol 3-phosphate → CMP + H+ + Phosphatidylglycerophosphate (dihexadecanoyl, n-C16:0) in the cytosol. Phosphatidylglycerol synthase (n-C16:0) (EC 2.7.8.5), encoded by WP_007577771.1 or WP_007578900.1.
- H2O + Phosphatidylglycerophosphate (dihexadecanoyl, n-C16:0) → Phosphatidylglycerol (dihexadecanoyl, n-C16:0) + Phosphate in the cytosol. Phosphatidylglycerol phosphate phosphatase (n-C16:0) (EC 3.1.3.27), no gene assigned.
- H2O + 1,2-dihexadecanoyl-sn-glycerol 3-phosphate → 1,2-Diacyl-sn-glycerol (dihexadecanoyl, n-C16:0) + Phosphate in the cytosol. Phosphatidate phosphatase (n-C16:0) (EC 3.1.3.4), encoded by WP_007571816.1.
- 1,2-Diacyl-sn-glycerol (dihexadecanoyl, n-C16:0) + ATP → ADP + H+ + 1,2-dihexadecanoyl-sn-glycerol 3-phosphate in the cytosol. Diacylglycerol kinase (n-C16:0) (EC 2.7.1.107), encoded by WP_050897125.1.
- H+ + Cis-hexadec-9-enoyl-[acyl-carrier protein] (n-C16:1) + Phosphate → Acyl carrier protein + Hexadecanoyl-phosphate (n-C16:1) in the cytosol. Acyl-(acyl carrier protein):phosphate acyltransferase (C16:1), encoded by WP_007577854.1.
- Glycerol 3-phosphate + Hexadecanoyl-phosphate (n-C16:1) → 1-hexadec-9-enoyl-sn-glycerol 3-phosphate + H+ + Phosphate in the cytosol. Acyl-phosphate:glycerol-3-phosphate acyltransferase (C16:1), no gene assigned.
- 1-hexadec-9-enoyl-sn-glycerol 3-phosphate + Cis-hexadec-9-enoyl-[acyl-carrier protein] (n-C16:1) → Acyl carrier protein + 1,2-dihexadec-9-enoyl-sn-glycerol 3-phosphate in the cytosol. 1-hexadec-7-enoyl-sn-glycerol 3-phosphate O-acyltransferase (n-C16:1) (EC 2.3.1.51), encoded by WP_007578788.1.
- CTP + H+ + 1,2-dihexadec-9-enoyl-sn-glycerol 3-phosphate → CDP-1,2-dihexadec-9-enoylglycerol + Diphosphate in the cytosol. CDP-diacylglycerol synthetase (n-C16:1) (EC 2.7.7.41), encoded by WP_007571182.1 or WP_007576015.1.
- CDP-1,2-dihexadec-9-enoylglycerol + Glycerol 3-phosphate → CMP + H+ + Phosphatidylglycerophosphate (dihexadec-9-enoyl, n-C16:1) in the cytosol. Phosphatidylglycerol synthase (n-C16:1) (EC 2.7.8.5), encoded by WP_007577771.1 or WP_007578900.1.
- H2O + Phosphatidylglycerophosphate (dihexadec-9-enoyl, n-C16:1) → Phosphatidylglycerol (dihexadec-9-enoyl, n-C16:1) + Phosphate in the cytosol. Phosphatidylglycerol phosphate phosphatase (n-C16:1) (EC 3.1.3.27), no gene assigned.
- CDP-1,2-dihexadec-9-enoylglycerol + L-Serine → CMP + H+ + Phosphatidylserine (dihexadec-9-enoyl, n-C16:1) in the cytosol. Phosphatidylserine syntase (n-C16:1) (EC 2.7.8.8), no gene assigned.
- H+ + Phosphatidylserine (dihexadec-9-enoyl, n-C16:1) → CO2 + Phosphatidylethanolamine (dihexadec-9enoyl, n-C16:1) in the cytosol. Phosphatidylserine decarboxylase (n-C16:1) (EC 4.1.1.65), no gene assigned.
- H2O + Hexadecanoyl-phosphate (n-C16:1) → 2 H+ + Hexadecenoate (n-C16:1) + Phosphate in the cytosol. Acylphosphatase (C16:1), no gene assigned.
- H+ + Octadecanoyl-ACP (n-C18:0ACP) + Phosphate → Acyl carrier protein + Octadecanoyl-phosphate (n-C18:0) in the cytosol. Acyl-(acyl carrier protein):phosphate acyltransferase (C18:0), encoded by WP_007577854.1.
- Glycerol 3-phosphate + Octadecanoyl-phosphate (n-C18:0) → 1-octadecanoyl-sn-glycerol 3-phosphate + H+ + Phosphate in the cytosol. Acyl-phosphate:glycerol-3-phosphate acyltransferase (C18:0), no gene assigned.
- 1-octadecanoyl-sn-glycerol 3-phosphate + Octadecanoyl-ACP (n-C18:0ACP) → Acyl carrier protein + 1,2-dioctadecanoyl-sn-glycerol 3-phosphate in the cytosol. 1-octadecanoyl-sn-glycerol 3-phosphate O-acyltransferase (n-C18:0) (EC 2.3.1.51), encoded by WP_007578788.1.
- CTP + H+ + 1,2-dioctadecanoyl-sn-glycerol 3-phosphate → CDP-1,2-dioctadecanoylglycerol + Diphosphate in the cytosol. CDP-diacylglycerol synthetase (n-C18:0) (EC 2.7.7.41), encoded by WP_007571182.1 or WP_007576015.1.
- CDP-1,2-dioctadecanoylglycerol + Glycerol 3-phosphate → CMP + H+ + Phosphatidylglycerophosphate (dioctadecanoyl, n-C18:0) in the cytosol. Phosphatidylglycerol synthase (n-C18:0) (EC 2.7.8.5), encoded by WP_007577771.1 or WP_007578900.1.
- H2O + Phosphatidylglycerophosphate (dioctadecanoyl, n-C18:0) → Phosphatidylglycerol (dioctadecanoyl, n-C18:0) + Phosphate in the cytosol. Phosphatidylglycerol phosphate phosphatase (n-C18:0) (EC 3.1.3.27), no gene assigned.
- H+ + Cis-octadec-11-enoyl-[acyl-carrier protein] (n-C18:1) + Phosphate → Acyl carrier protein + Octadecanoyl-phosphate (n-C18:1) in the cytosol. Acyl-(acyl carrier protein):phosphate acyltransferase (C18:1), encoded by WP_007577854.1.
- Glycerol 3-phosphate + Octadecanoyl-phosphate (n-C18:1) → 1-octadec-11-enoyl-sn-glycerol 3-phosphate + H+ + Phosphate in the cytosol. Acyl-phosphate:glycerol-3-phosphate acyltransferase (C18:1), no gene assigned.
- 1-octadec-11-enoyl-sn-glycerol 3-phosphate + Cis-octadec-11-enoyl-[acyl-carrier protein] (n-C18:1) → Acyl carrier protein + 1,2-dioctadec-11-enoyl-sn-glycerol 3-phosphate in the cytosol. 1-octadec-7-enoyl-sn-glycerol 3-phosphate O-acyltransferase (n-C18:1) (EC 2.3.1.51), encoded by WP_007578788.1.
- CTP + H+ + 1,2-dioctadec-11-enoyl-sn-glycerol 3-phosphate → CDP-1,2-dioctadec-11-enoylglycerol + Diphosphate in the cytosol. CDP-diacylglycerol synthetase (n-C18:1) (EC 2.7.7.41), encoded by WP_007571182.1 or WP_007576015.1.
- CDP-1,2-dioctadec-11-enoylglycerol + Glycerol 3-phosphate → CMP + H+ + Phosphatidylglycerophosphate (dioctadec-11-enoyl, n-C18:1) in the cytosol. Phosphatidylglycerol synthase (n-C18:1) (EC 2.7.8.5), encoded by WP_007577771.1 or WP_007578900.1.
- H2O + Phosphatidylglycerophosphate (dioctadec-11-enoyl, n-C18:1) → Phosphatidylglycerol (dioctadec-11-enoyl, n-C18:1) + Phosphate in the cytosol. Phosphatidylglycerol phosphate phosphatase (n-C18:1) (EC 3.1.3.27), no gene assigned.
- 1,2-Diacyl-sn-glycerol (didodecanoyl, n-C12:0) + ATP → ADP + H+ + 1,2-didodecanoyl-sn-glycerol 3-phosphate in the cytosol. Diacylglycerol kinase (n-C12:0), encoded by WP_050897125.1.
- 1,2-Diacyl-sn-glycerol (ditetradecanoyl, n-C14:0) + ATP → ADP + H+ + 1,2-ditetradecanoyl-sn-glycerol 3-phosphate in the cytosol. Diacylglycerol kinase (n-C14:0), encoded by WP_050897125.1.
- CTP + H+ + 1,2-ditetradecanoyl-sn-glycerol 3-phosphate → CDP-1,2-ditetradecanoylglycerol + Diphosphate in the cytosol. CDP-diacylglycerol synthetase (n-C14:0) (EC 2.7.7.41), encoded by WP_007571182.1 or WP_007576015.1.
- CDP-1,2-ditetradecanoylglycerol + Glycerol 3-phosphate → CMP + H+ + Phosphatidylglycerophosphate (ditetradecanoyl, n-C14:0) in the cytosol. Phosphatidylglycerol synthase (n-C14:0), encoded by WP_007577771.1.
- H2O + Phosphatidylglycerophosphate (ditetradecanoyl, n-C14:0) → Phosphatidylglycerol (ditetradecanoyl, n-C14:0) + Phosphate in the cytosol. Phosphatidylglycerol phosphate phosphatase (n-C14:0), no gene assigned.
- 1,2-Diacyl-sn-glycerol (ditetradec-7-enoyl, n-C14:1) + ATP → ADP + H+ + 1,2-ditetradec-7-enoyl-sn-glycerol 3-phosphate in the cytosol. Diacylglycerol kinase (n-C14:1), encoded by WP_050897125.1.
- CTP + H+ + 1,2-ditetradec-7-enoyl-sn-glycerol 3-phosphate → CDP-1,2-ditetradec-7-enoylglycerol + Diphosphate in the cytosol. CDP-diacylglycerol synthetase (n-C14:1) (EC 2.7.7.41), encoded by WP_007576015.1.
- CDP-1,2-ditetradec-7-enoylglycerol + Glycerol 3-phosphate → CMP + H+ + Phosphatidylglycerophosphate (ditetradec-7-enoyl, n-C14:1) in the cytosol. Phosphatidylglycerol synthase (n-C14:1), encoded by WP_007577771.1.
- H2O + Phosphatidylglycerophosphate (ditetradec-7-enoyl, n-C14:1) → Phosphatidylglycerol (ditetradec-7-enoyl, n-C14:1) + Phosphate in the cytosol. Phosphatidylglycerol phosphate phosphatase (n-C14:1), no gene assigned.
- 1,2-Diacyl-sn-glycerol (dihexadec-9-enoyl, n-C16:1) + ATP → ADP + H+ + 1,2-dihexadec-9-enoyl-sn-glycerol 3-phosphate in the cytosol. Diacylglycerol kinase (n-C16:1), encoded by WP_050897125.1.
- 1,2-Diacyl-sn-glycerol (dioctadecanoyl, n-C18:0) + ATP → ADP + H+ + 1,2-dioctadecanoyl-sn-glycerol 3-phosphate in the cytosol. Diacylglycerol kinase (n-C18:0), encoded by WP_050897125.1.
- 1,2-Diacyl-sn-glycerol (dioctadec-11-enoyl, n-C18:1) + ATP → ADP + H+ + 1,2-dioctadec-11-enoyl-sn-glycerol 3-phosphate in the cytosol. Diacylglycerol kinase (n-C18:1), encoded by WP_050897125.1.
- 2-octadec-11-enoyl-sn-glycerol 3-phosphate + H2O → Glycerol 3-phosphate + 2 H+ + Octadecenoate (n-C18:1) in the cytosol. Lysophospholipase L2 (2-acylglycerophosphotidate, n-C18:1), no gene assigned.
- Glycerol 3-phosphate + NAD+ ⇌ Dihydroxyacetone phosphate + H+ + NADH in the cytosol. Glycerol-3-phosphate dehydrogenase (NAD) (EC 1.1.1.94), encoded by WP_007570189.1 or WP_040599910.1.
- Dihydroxyacetone phosphate + H+ + NADPH → Glycerol 3-phosphate + NADP+ in the cytosol. Glycerol-3-phosphate dehydrogenase (NADP) (EC 1.1.1.94), encoded by WP_007576192.1.
- 2-Acyl-sn-glycero-3-phosphoethanolamine (n-C18:1) + ATP + Octadecenoate (n-C18:1) → AMP + Phosphatidylethanolamine (dioctadec-11-enoyl, n-C18:1) + Diphosphate in the cytosol. 2-acyl-glycerophospho-ethanolamine acyltransferase (n-C18:1), no gene assigned.
- 2-Acyl-sn-glycero-3-phosphoethanolamine (n-C16:1) + H2O → Sn-Glycero-3-phosphoethanolamine + H+ + Hexadecenoate (n-C16:1) in the cytosol. Lysophospholipase L2 (2-acylglycerophosphoethanolamine, n-C16:1), no gene assigned.
- Sn-Glycero-3-phosphoethanolamine + H2O → Ethanolamine + Glycerol 3-phosphate + H+ in the cytosol. Glycerophosphodiester phosphodiesterase (Glycerophosphoethanolamine) (EC 3.1.4.46), encoded by WP_007577885.1.
- H2O + Phosphatidylglycerophosphate (didodecanoyl, n-C12:0) → Phosphatidylglycerol (didodecanoyl, n-C12:0) + Phosphate in the periplasm. Phosphatidylglycerol phosphate phosphatase (periplasm, n-C14:0) (EC 3.1.3.27), no gene assigned.
- 2 Phosphatidylglycerol (didodecanoyl, n-C12:0) ⇌ Cardiolipin (tetradodecanoyl, n-C12:0) + Glycerol in the periplasm. Cardiolipin synthase (periplasmic, n-C12:0), encoded by WP_007572719.1.
- Cardiolipin (tetradodecanoyl, n-C12:0) + H2O → H+ + 1,2-didodecanoyl-sn-glycerol 3-phosphate + Phosphatidylglycerol (didodecanoyl, n-C12:0) in the periplasm. Cardiolipin hydrolase (periplasm, n-C12:0), no gene assigned.
- H2O + 1,2-didodecanoyl-sn-glycerol 3-phosphate → 1,2-Diacyl-sn-glycerol (didodecanoyl, n-C12:0) + Phosphate in the periplasm. Phosphatidate phosphatase (periplasmic, n-C12:0), no gene assigned.
- H2O + 1,2-didodecanoyl-sn-glycerol 3-phosphate → 1-dodecanoyl-sn-glycerol 3-phosphate + Dodecanoate (n-C12:0) + H+ in the periplasm. Phospholipase A2 (phosphatidate, n-C12:0) (periplasm) (EC 3.1.1.4), no gene assigned.
- 1-dodecanoyl-sn-glycerol 3-phosphate + H2O → Dodecanoate (n-C12:0) + Glycerol 3-phosphate + H+ in the periplasm. Lysophospholipase L1 (2-acylglycerophosphotidate, n-C12:0) (periplasm) (EC 3.1.1.5), no gene assigned.
- 2 Phosphatidylglycerol (ditetradecanoyl, n-C14:0) ⇌ Cardiolipin (tetratetradecanoyl, n-C14:0) + Glycerol in the periplasm. Cardiolipin synthase (periplasmic, n-C14:0), encoded by WP_007572719.1.
- Cardiolipin (tetratetradecanoyl, n-C14:0) + H2O → H+ + 1,2-ditetradecanoyl-sn-glycerol 3-phosphate + Phosphatidylglycerol (ditetradecanoyl, n-C14:0) in the periplasm. Cardiolipin hydrolase (periplasm, n-C14:0), no gene assigned.
- H2O + 1,2-ditetradecanoyl-sn-glycerol 3-phosphate → 1,2-Diacyl-sn-glycerol (ditetradecanoyl, n-C14:0) + Phosphate in the periplasm. Phosphatidate phosphatase (periplasmic, n-C14:0), no gene assigned.
- 2 Phosphatidylglycerol (ditetradec-7-enoyl, n-C14:1) ⇌ Cardiolipin (tetratetradec-7-enoyl, n-C14:1) + Glycerol in the periplasm. Cardiolipin synthase (periplasmic, n-C14:1), encoded by WP_007572719.1.
- Cardiolipin (tetratetradec-7-enoyl, n-C14:1) + H2O → H+ + 1,2-ditetradec-7-enoyl-sn-glycerol 3-phosphate + Phosphatidylglycerol (ditetradec-7-enoyl, n-C14:1) in the periplasm. Cardiolipin hydrolase (periplasm, n-C14:1), no gene assigned.
- H2O + 1,2-ditetradec-7-enoyl-sn-glycerol 3-phosphate → 1,2-Diacyl-sn-glycerol (ditetradec-7-enoyl, n-C14:1) + Phosphate in the periplasm. Phosphatidate phosphatase (periplasmic, n-C14:1), no gene assigned.
- 2 Phosphatidylglycerol (dihexadecanoyl, n-C16:0) ⇌ Cardiolipin (tetrahexadecanoyl, n-C16:0) + Glycerol in the periplasm. Cardiolipin synthase (periplasmic, n-C16:0), encoded by WP_007572719.1.
- Cardiolipin (tetrahexadecanoyl, n-C16:0) + H2O → H+ + 1,2-dihexadecanoyl-sn-glycerol 3-phosphate + Phosphatidylglycerol (dihexadecanoyl, n-C16:0) in the periplasm. Cardiolipin hydrolase (periplasm, n-C16:0), no gene assigned.
- H2O + 1,2-dihexadecanoyl-sn-glycerol 3-phosphate → 1,2-Diacyl-sn-glycerol (dihexadecanoyl, n-C16:0) + Phosphate in the periplasm. Phosphatidate phosphatase (periplasmic, n-C16:0) (EC 3.1.3.4), no gene assigned.
- H2O + 1,2-dihexadecanoyl-sn-glycerol 3-phosphate → 1-hexadecanoyl-sn-glycerol 3-phosphate + H+ + Hexadecanoate (n-C16:0) in the periplasm. Phospholipase A2 (phosphatidate, n-C16:0) (periplasm) (EC 3.1.1.4), no gene assigned.
- 1-hexadecanoyl-sn-glycerol 3-phosphate + H2O → Glycerol 3-phosphate + H+ + Hexadecanoate (n-C16:0) in the periplasm. Lysophospholipase L1 (2-acylglycerophosphotidate, n-C16:0) (periplasm) (EC 3.1.1.5), no gene assigned.
- 2 Phosphatidylglycerol (dihexadec-9-enoyl, n-C16:1) ⇌ Cardiolipin (tetrahexadec-9-enoyl, n-C16:1) + Glycerol in the periplasm. Cardiolipin synthase (periplasmic, n-C16:1), encoded by WP_007572719.1.
- Cardiolipin (tetrahexadec-9-enoyl, n-C16:1) + H2O → H+ + 1,2-dihexadec-9-enoyl-sn-glycerol 3-phosphate + Phosphatidylglycerol (dihexadec-9-enoyl, n-C16:1) in the periplasm. Cardiolipin hydrolase (periplasm, n-C16:1), no gene assigned.
- H2O + 1,2-dihexadec-9-enoyl-sn-glycerol 3-phosphate → 1,2-Diacyl-sn-glycerol (dihexadec-9-enoyl, n-C16:1) + Phosphate in the periplasm. Phosphatidate phosphatase (periplasmic, n-C16:1), no gene assigned.
- 2 Phosphatidylglycerol (dioctadecanoyl, n-C18:0) ⇌ Cardiolipin (tetraoctadecanoyl, n-C18:0) + Glycerol in the periplasm. Cardiolipin synthase (periplasmic, n-C18:0), encoded by WP_007572719.1.
- Cardiolipin (tetraoctadecanoyl, n-C18:0) + H2O → H+ + 1,2-dioctadecanoyl-sn-glycerol 3-phosphate + Phosphatidylglycerol (dioctadecanoyl, n-C18:0) in the periplasm. Cardiolipin hydrolase (periplasm, n-C18:0), no gene assigned.
- H2O + 1,2-dioctadecanoyl-sn-glycerol 3-phosphate → 1,2-Diacyl-sn-glycerol (dioctadecanoyl, n-C18:0) + Phosphate in the periplasm. Phosphatidate phosphatase (periplasmic, n-C18:0), no gene assigned.
- H2O + 1,2-dioctadecanoyl-sn-glycerol 3-phosphate → 1-octadecanoyl-sn-glycerol 3-phosphate + H+ + Octadecanoate (n-C18:0) in the periplasm. Phospholipase A2 (phosphatidate, n-C18:0) (periplasm) (EC 3.1.1.4), no gene assigned.
- 1-octadecanoyl-sn-glycerol 3-phosphate + H2O → Glycerol 3-phosphate + H+ + Octadecanoate (n-C18:0) in the periplasm. Lysophospholipase L1 (2-acylglycerophosphotidate, n-C18:0) (periplasm) (EC 3.1.1.5), no gene assigned.
- 2 Phosphatidylglycerol (dioctadec-11-enoyl, n-C18:1) ⇌ Cardiolipin (tetraoctadec-11-enoyl, n-C18:1) + Glycerol in the periplasm. Cardiolipin synthase (periplasmic, n-C18:1), encoded by WP_007572719.1.
- Cardiolipin (tetraoctadec-11-enoyl, n-C18:1) + H2O → H+ + 1,2-dioctadec-11-enoyl-sn-glycerol 3-phosphate + Phosphatidylglycerol (dioctadec-11-enoyl, n-C18:1) in the periplasm. Cardiolipin hydrolase (periplasm, n-C18:1), no gene assigned.
- H2O + 1,2-dioctadec-11-enoyl-sn-glycerol 3-phosphate → 1,2-Diacyl-sn-glycerol (dioctadec-11-enoyl, n-C18:1) + Phosphate in the periplasm. Phosphatidate phosphatase (periplasmic, n-C18:1), no gene assigned.
- H2O + 1,2-dioctadec-11-enoyl-sn-glycerol 3-phosphate → 2-octadec-11-enoyl-sn-glycerol 3-phosphate + Octadecenoate (n-C18:1) in the periplasm. Phospholipase A1 (phosphatidate, n-C18:1) (periplasm), no gene assigned.
- H2O + Phosphatidylglycerophosphate (ditetradecanoyl, n-C14:0) → Phosphatidylglycerol (ditetradecanoyl, n-C14:0) + Phosphate in the periplasm. Phosphatidylglycerol phosphate phosphatase (periplasm, n-C14:0), no gene assigned.
- H2O + Phosphatidylglycerophosphate (ditetradec-7-enoyl, n-C14:1) → Phosphatidylglycerol (ditetradec-7-enoyl, n-C14:1) + Phosphate in the periplasm. Phosphatidylglycerol phosphate phosphatase (periplasm, n-C14:1), no gene assigned.
- H2O + Phosphatidylglycerophosphate (dihexadecanoyl, n-C16:0) → Phosphatidylglycerol (dihexadecanoyl, n-C16:0) + Phosphate in the periplasm. Phosphatidylglycerol phosphate phosphatase (periplasm, n-C16:0) (EC 3.1.3.27), no gene assigned.
- H2O + Phosphatidylglycerophosphate (dihexadec-9-enoyl, n-C16:1) → Phosphatidylglycerol (dihexadec-9-enoyl, n-C16:1) + Phosphate in the periplasm. Phosphatidylglycerol phosphate phosphatase (periplasm, n-C16:1) (EC 3.1.3.27), no gene assigned.
- H2O + Phosphatidylglycerophosphate (dioctadecanoyl, n-C18:0) → Phosphatidylglycerol (dioctadecanoyl, n-C18:0) + Phosphate in the periplasm. Phosphatidylglycerol phosphate phosphatase (periplasm, n-C18:0) (EC 3.1.3.27), no gene assigned.
- H2O + Phosphatidylglycerophosphate (dioctadec-11-enoyl, n-C18:1) → Phosphatidylglycerol (dioctadec-11-enoyl, n-C18:1) + Phosphate in the periplasm. Phosphatidylglycerol phosphate phosphatase (periplasm, n-C18:1) (EC 3.1.3.27), no gene assigned.
- H2O + Phosphatidylethanolamine (ditetradecanoyl, n-C14:0) → 2-Acyl-sn-glycero-3-phosphoethanolamine (n-C14:0) + H+ + Tetradecanoate (n-C14:0) in the periplasm. Phospholipase A1 (phosphatidylethanolamine, n-C14:0) (periplasm), no gene assigned.
- H2O + Phosphatidylethanolamine (ditetradec-7-enoyl, n-C14:1) → 2-Acyl-sn-glycero-3-phosphoethanolamine (n-C14:1) + H+ + Tetradecenoate (n-C14:1) in the periplasm. Phospholipase A1 (phosphatidylethanolamine, n-C14:1) (periplasm), no gene assigned.
- H2O + Phosphatidylethanolamine (dihexadecanoyl, n-C16:0) → 2-Acyl-sn-glycero-3-phosphoethanolamine (n-C16:0) + H+ + Hexadecanoate (n-C16:0) in the periplasm. Phospholipase A1 (phosphatidylethanolamine, n-C16:0) (periplasm) (EC 3.1.1.32), no gene assigned.
- H2O + Phosphatidylethanolamine (dihexadec-9enoyl, n-C16:1) → 2-Acyl-sn-glycero-3-phosphoethanolamine (n-C16:1) + H+ + Hexadecenoate (n-C16:1) in the periplasm. Phospholipase A1 (phosphatidylethanolamine, n-C16:1) (periplasm), no gene assigned.
- H2O + Phosphatidylethanolamine (dioctadecanoyl, n-C18:0) → 2-Acyl-sn-glycero-3-phosphoethanolamine (n-C18:0) + H+ + Octadecanoate (n-C18:0) in the periplasm. Phospholipase A1 (phosphatidylethanolamine, n-C18:0) (periplasm) (EC 3.1.1.32), no gene assigned.
- H2O + Phosphatidylethanolamine (dioctadec-11-enoyl, n-C18:1) → 2-Acyl-sn-glycero-3-phosphoethanolamine (n-C18:1) + H+ + Octadecenoate (n-C18:1) in the periplasm. Phospholipase A1 (phosphatidylethanolamine, n-C18:1) (periplasm), no gene assigned.